Uracil degradation via oxidative pathway in Nonomuraea rhodomycinica

Class: Pyrimidine metabolism. Proteins placed by automatic annotation (unreviewed entries).

Sub-pathway: malonate and urea from uracil
Step 2 of 3: barbiturase (EC 3.5.2.1). Genes: HT134_29685 (A0A7Y6IUA1)
  barbiturate + H2O = 3-oxo-3-ureidopropanoate [RHEA:18653]
